# DNA damage response > homologous recombination repair (HR) > BRCC regulatory holo-complex > BRCA1-BARD1 E3 ubiquitin ligase heterodimer > component BRCA1/BARD1

Organism: Glycine max
Source: MapMan bin assignment (MapMan store resource 533)

Genes assigned to this bin (6):
LOC100784883, LOC100817519, LOC100804958, LOC100803849, LOC100306420, LOC100789372

Identifier: 14.3.1.1.1
Parent bin: DNA damage response > homologous recombination repair (HR) > BRCC regulatory holo-complex > BRCA1-BARD1 E3 ubiquitin ligase heterodimer
